7,8-dihydroneopterin triphosphate biosynthesis in Affinibrenneria salicis

Class: Cofactor biosynthesis. Proteins placed by automatic annotation (unreviewed entries).

Sub-pathway: 7,8-dihydroneopterin triphosphate from GTP
Step 1 of 1: GTP cyclohydrolase I (EC 3.5.4.16). Genes: folE (FJU30_07230, A0A5J5G324)
  GTP + H2O = 7,8-dihydroneopterin 3'-triphosphate + formate + H(+) [RHEA:17473]
